Gut microbiome atlas model msp_1527: Sulfur metabolism
Organism: unclassified Lachnospiraceae (metagenomic species pangenome msp_1527)
4 reactions.
The model file names no subsystems; reactions are grouped by the subsystem or pathway that their identifiers have in BiGG, VMH, KEGG or MetaCyc, so a group may be only a fragment of its pathway.

- H2O + 3-phosphoadenylylsulfate -> Phosphate + H+ + APS in the cytosol. 3'-Phospho-5'-adenylyl sulfate 3'(2')-phosphohydrolase (EC 3.1.3.7), no gene assigned.
- H2O + O2 + S -> H+ + Sulfite in the cytosol. Sulfur:oxygen oxidoreductase (EC 1.13.11.18), no gene assigned.
- H2O + O2 + Sulfite -> H2O2 + Sulfate + H+ in the cytosol. Sulfite:oxygen oxidoreductase (EC 1.8.3.1), no gene assigned.
- Sulfite + Thiocyanate -> HCN + H2S2O3 in the cytosol. thiosulfate:cyanide sulfurtranserase (EC 2.8.1.1), no gene assigned.